# Xylene degradation - Sphingobium wenxiniae
KEGG pathway sbd00622
Organism: Sphingobium wenxiniae (Prokaryotes > Bacteria > Alphaproteobacteria > Sphingobium)
Genes are placed on KEGG's reference pathway by orthology. The organism may not use every step.
Class: Metabolism > Xenobiotics biodegradation and metabolism

Reactions:
* 4-Methylbenzyl alcohol => p-Tolualdehyde. 4-Methylbenzyl alcohol + NAD+ <=> p-Tolualdehyde + NADH + H+ (R05282, EC 1.1.1.90). Catalysed by aryl-alcohol dehydrogenase: ATN00_07685.
* 2-Methylbenzyl alcohol => 2-Methylbenzaldehyde. 2-Methylbenzyl alcohol + NAD+ <=> 2-Methylbenzaldehyde + NADH + H+ (R05348, EC 1.1.1.90). Catalysed by aryl-alcohol dehydrogenase: ATN00_07685.
* 3-Methylbenzyl alcohol => 3-Methylbenzaldehyde. 3-Methylbenzyl alcohol + NAD+ <=> 3-Methylbenzaldehyde + NADH + H+ (R05347, EC 1.1.1.90). Catalysed by aryl-alcohol dehydrogenase: ATN00_07685.
* 2-Hydroxy-5-methyl-cis,cis-muconate <=> 2-Oxo-5-methyl-cis-muconate (R05389, EC 5.3.2.6). Catalysed by 4-oxalocrotonate tautomerase: ATN00_10600.

Other genes on the map:
* ATN00_11645: hydratase
